Hydrogen sulfide biosynthesis in Allonocardiopsis opalescens

Class: Sulfur metabolism. Proteins placed by automatic annotation (unreviewed entries).

Sub-pathway: sulfite from sulfate
Step 2 of 3: adenylyl-sulfate kinase (EC 2.7.1.25). Genes: cysC (CLV72_101449, A0A2T0QD85)
  adenosine 5'-phosphosulfate + ATP = 3'-phosphoadenylyl sulfate + ADP + H(+) [RHEA:24152]
